Phospholipid metabolism in Reinekea blandensis MED297

Class: Lipid metabolism. Proteins placed by automatic annotation (unreviewed entries).

Member: phosphate acyltransferase (EC 2.3.1.274). Genes: plsX (MED297_16389, A4BDZ6)
  a fatty acyl-[ACP] + phosphate = an acyl phosphate + holo-[ACP] [RHEA:42292]
